Pyridoxal 5'-phosphate salvage in Allosphingosinicella deserti

Class: Cofactor metabolism. Proteins placed by automatic annotation (unreviewed entries).

Sub-pathway: pyridoxal 5'-phosphate from pyridoxine 5'-phosphate
Step 1 of 1: pyridoxal 5'-phosphate synthase (EC 1.4.3.5). Genes: pdxH (C7I55_21235, A0A2P7QIF1)
  pyridoxine 5'-phosphate + O2 = pyridoxal 5'-phosphate + H2O2 [RHEA:15149]
  pyridoxamine 5'-phosphate + O2 + H2O = pyridoxal 5'-phosphate + H2O2 + NH4(+) [RHEA:15817]
